Organism: Snodgrassella alvi. Proteins placed by automatic annotation (unreviewed entries).

Member: lipid IVA 3-deoxy-D-manno-octulosonic acid transferase (EC 2.4.99.12). Genes: BHC54_02465 (A0A2N9X841)
  lipid IVA (E. coli) + CMP-3-deoxy-beta-D-manno-octulosonate = alpha-Kdo-(2->6)-lipid IVA (E. coli) + CMP + H(+) [RHEA:28066]

Pathway: LPS core biosynthesis (bacterial outer membrane biogenesis) in Snodgrassella alvi.
